Transferases: transferring aldehyde or ketonic groups (EC 2.2) in the metabolic network seed_Seed208964_1 of Pseudomonas aeruginosa (strain ATCC 15692 / DSM 22644 / CIP 104116 / JCM 14847 / LMG 12228 / 1C / PRS 101 / PAO1)

- (S)-2-Aceto-2-hydroxybutanoate pyruvate-lyase (carboxylating) (rxn03194): 2-oxobutanoate + 2-(1-hydroxyethyl)thiamine diphosphate <=> thiamine diphosphate + (S)-2-ethyl-2-hydroxy-3-oxobutanoate [cytoplasm]. Genes: peg.4693 and peg.4694. EC 2.2.1.6
- Sedoheptulose-7-phosphate:D-glyceraldehyde-3-phosphate glycolaldehyde transferase (rxn01200): alpha-D-ribofuranose 5-phosphate + D-xylulose 5-phosphate <=> D-glyceraldehyde 3-phosphate + 2 H(+) + D-sedoheptulose 7-phosphate [cytoplasm]. Genes: peg.549. EC 2.2.1.1
- 2-Acetolactate pyruvate-lyase (carboxylating) (rxn02185): (2S)-2-acetolactate + thiamine diphosphate <=> 2-(1-hydroxyethyl)thiamine diphosphate + pyruvate [cytoplasm]. Genes: peg.4693 and peg.4694. EC 2.2.1.6
- D-Fructose 6-phosphate:D-glyceraldehyde-3-phosphate glycolaldehyde transferase (rxn00785): beta-D-fructose 6-phosphate + D-glyceraldehyde 3-phosphate <=> D-xylulose 5-phosphate + D-erythrose 4-phosphate [cytoplasm]. Genes: peg.549. EC 2.2.1.1
- sedoheptulose-7-phosphate:D-glyceraldehyde-3-phosphate glyceronetransferase (rxn01333): beta-D-fructose 6-phosphate + D-erythrose 4-phosphate <=> D-glyceraldehyde 3-phosphate + D-sedoheptulose 7-phosphate [cytoplasm]. Genes: peg.2796. EC 2.2.1.2
- 1-Deoxy-D-xylulose-5-phosphate pyruvate-lyase (carboxylating) (rxn03909): D-glyceraldehyde 3-phosphate + H(+) + pyruvate => CO2 + 1-deoxy-D-xylulose 5-phosphate [cytoplasm]. Genes: peg.4043. EC 2.2.1.7
